Valine, leucine and isoleucine degradation - Brevipalpus obovatus
KEGG pathway bobo00280
Organism: Brevipalpus obovatus (Eukaryotes > Animals > other Arthropods > Chelicerates)
Derived from the reference map by orthology, which does not show that the pathway is active here.
Only part of this genome's gene assignments is listed here.
Class: Metabolism > Amino acid metabolism

Reactions:
- Enzyme N6-(dihydrolipoyl)lysine => Enzyme N6-(lipoyl)lysine. Enzyme N6-(dihydrolipoyl)lysine + NAD+ <=> Enzyme N6-(lipoyl)lysine + NADH + H+ (R07618, EC 1.8.1.4). Catalysed by dihydrolipoyl dehydrogenase: 141849759.
- (S)-3-Hydroxyisobutyryl-CoA => (S)-3-Hydroxyisobutyrate. (S)-3-Hydroxyisobutyryl-CoA + H2O <=> CoA + (S)-3-Hydroxyisobutyrate (R05064, EC 3.1.2.4). Catalysed by 3-hydroxyisobutyryl-CoA hydrolase: 141853843.
